Pathway: Xylene degradation - Sphingomonas paeninsulae
KEGG pathway spha00622
Organism: Sphingomonas paeninsulae (Prokaryotes > Bacteria > Alphaproteobacteria > Sphingomonas)
The steps and any description are KEGG's general ones. This genome's genes are matched to them by orthology.
Class: Metabolism > Xenobiotics biodegradation and metabolism

Reactions:
2-Hydroxy-2,4-pentadienoate => 4-Hydroxy-2-oxopentanoate. 2-Hydroxy-2,4-pentadienoate + H2O <=> 4-Hydroxy-2-oxopentanoate (R02601, EC 4.2.1.80). Catalysed by 2-oxopent-4-enoate/cis-2-oxohex-4-enoate hydratase: D3Y57_15215.
4-Hydroxy-2-oxopentanoate => Pyruvate + Acetaldehyde. Acetaldehyde + Pyruvate <=> 4-Hydroxy-2-oxopentanoate (R00750, EC 4.1.3.39). Catalysed by 4-hydroxy 2-oxovalerate aldolase: dmpG (D3Y57_15225).
Acetaldehyde <=> Acetyl-CoA. Acetaldehyde + CoA + NAD+ <=> Acetyl-CoA + NADH + H+ (R00228, EC 1.2.1.10). Catalysed by acetaldehyde dehydrogenase: D3Y57_15220.
2-Hydroxy-cis-hex-2,4-dienoate => 4-Hydroxy-2-oxohexanoic acid. 2-Hydroxy-cis-hex-2,4-dienoate + H2O <=> 4-Hydroxy-2-oxohexanoic acid (R05864, EC 4.2.1.132). Catalysed by 2-oxopent-4-enoate/cis-2-oxohex-4-enoate hydratase: D3Y57_15215.
